SRR22360824_bin.21 (ParkinsonLab/Chicken_microbiome): sucrose degradation II (sucrose synthase)
Organism: Candidatus Gallimonas gallistercoris
9 reactions and 10 genes.

- Glucose-1-phosphate <-> D-glucose-6-phosphate in the cytosol. alpha-D-Glucose 1-phosphate 1,6-phosphomutase (EC 5.4.2.2, 2.7.5.1), encoded by k141_71903_1805_2695.
- D-glucose-6-phosphate <-> D-fructose-6-phosphate in the cytosol. D-glucose-6-phosphate aldose-ketose-isomerase (EC 5.3.1.9), encoded by k141_138224_1117_2367 or k141_40304_38443_39894.
- beta-D-Glucose 6-phosphate <-> D-fructose-6-phosphate in the cytosol. beta-D-Glucose 6-phosphate ketol-isomerase (EC 5.3.1.9), encoded by k141_71186_773_1687.
- D-glucose-6-phosphate <-> beta-D-Glucose 6-phosphate in the cytosol. alpha-D-Glucose 6-phosphate ketol-isomerase (EC 5.3.1.9), encoded by k141_183738_11739_10759.
- Glucose-1-phosphate <-> beta-D-Glucose 6-phosphate in the cytosol. alpha-D-glucose 1,6-phosphomutase (EC 5.4.2.2, 2.7.5.1), encoded by k141_40304_6482_5022.
- Ribose 1-phosphate <-> ribose-5-phosphate in the cytosol. D-Ribose 1,5-phosphomutase (EC 5.4.2.2, 2.7.5.1), encoded by k141_157253_510_2474.
- alpha-D-Hexose 1-phosphate <-> alpha-D-Hexose 6-phosphate in the cytosol. alpha-D-Hexose 1-phosphate 1,6-phosphomutase (EC 5.4.2.2, 2.7.5.1), encoded by k141_163402_2926_4263.
- Ribose 1-phosphate <-> alpha-D-Ribose 5-phosphate in the cytosol. D-Ribose 1,5-phosphomutase (EC 5.4.2.2, 2.7.5.1), encoded by k141_64666_3898_2972.
- 6-O-phosphonato-alpha-D-glucopyranose <-> 6-O-phosphonato-beta-D-fructofuranose in the cytosol. alpha-D-Glucose 6-phosphate ketol-isomerase (EC 5.3.1.9), encoded by k141_53281_2093_1170.